Organism: Paraburkholderia ginsengisoli. Proteins placed by automatic annotation (unreviewed entries).

Member: preQ1 synthase (EC 1.7.1.13). Genes: queF (I6I06_09540, A0A7T4T774)
  7-aminomethyl-7-carbaguanine + 2 NADP(+) = 7-cyano-7-carbaguanine + 2 NADPH + 3 H(+) [RHEA:13409]
Member: tRNA-guanosine(34) preQ1 transglycosylase (EC 2.4.2.29). Genes: tgt (I6I06_09200, A0A7T4MZM2)
  7-aminomethyl-7-carbaguanine + guanosine(34) in tRNA = 7-aminomethyl-7-carbaguanosine(34) in tRNA + guanine [RHEA:24104]
Member: S-adenosylmethionine:tRNA ribosyltransferase-isomerase (EC 2.4.99.17). Genes: queA (I6I06_09195, A0A7T4MZQ1)
  7-aminomethyl-7-carbaguanosine(34) in tRNA + S-adenosyl-L-methionine = epoxyqueuosine(34) in tRNA + adenine + L-methionine + 2 H(+) [RHEA:32155]
Member: epoxyqueuosine reductase (EC 1.17.99.6). Genes: queG (I6I06_15335, A0A7T4N1R2)
  epoxyqueuosine(34) in tRNA + AH2 = queuosine(34) in tRNA + A + H2O [RHEA:32159]

Pathway: tRNA-queuosine biosynthesis (trna modification) in Paraburkholderia ginsengisoli.
